Trehalose biosynthesis in Parapedobacter luteus

Class: Glycan biosynthesis. Proteins placed by automatic annotation (unreviewed entries).

Other members. Genes: SAMN05660226_02653 (A0A1T5DAR8)
